# Vta1
Organism: Mus musculus (translated from human by orthology)
Modification: phosphorylation
Evidence: text mining, prediction, high-throughput screens or automatic expansion of pathway diagrams; not curated as such by hand; the effect may be indirect
Protein name: Vacuolar protein sorting-associated protein VTA1 homolog

Proteins and sites reported downstream:
1. Tp53: Ser18 [Sparser; PMID 25993660]
2. Trp53: Ser18 [Sparser; PMID 25993660]